Organism: Mus musculus (translated from human by orthology)

Regulation collected from pathway and interaction resources:
Phosphorylation at Ser327 by Camk2a [HPRD, PhosphoSite, SIGNOR, phosphoELM; PMID 11463356, 9580567]
Phosphorylation at Ser733 by Prkaca [HPRD, PhosphoSite, SIGNOR, phosphoELM; PMID 16785995]
Phosphorylation at Ser742 by Camk2a [HPRD, PhosphoSite, SIGNOR, phosphoELM; PMID 11463356, 9580567]

Target: Cd44
Identifier: P15379
Protein name: CD44 antigen